One subsystem of AGORA2 Beduini massiliensis DSM 100188, a genome-scale metabolic model of Beduini massiliensis DSM 100188, version 2.01: 14 reactions and 12 genes.

1. Meso-diaminopimelate D-dehydrogenase, EC 1.4.1.16
   meso-2,6-Diaminoheptanedioate + Water + Nicotinamide adenine dinucleotide phosphate ⇌ proton + L-2-Amino-6-oxopimelate + Nicotinamide adenine dinucleotide phosphate - reduced + Ammonium  (cytosol)
   Genes: BN1225_RS09125
   MetaNetX MNXR93769

2. dihydrofolate synthase, EC 6.3.2.12
   ATP + Dihydropteroate + L-glutamate → ADP + 7,8-Dihydrofolate + proton + hydrogenphosphate  (cytosol)
   Genes: (BN1225_RS08200 or BN1225_RS11170) and (BN1225_RS11170 or BN1225_RS08200)
   MetaNetX MNXR32670

3. dihydrofolate reductase, EC 1.5.1.3
   7,8-Dihydrofolate + Nicotinamide adenine dinucleotide phosphate ⇌ Folate + Nicotinamide adenine dinucleotide phosphate - reduced  (cytosol)
   Genes: BN1225_RS07540 or BN1225_RS02580
   MetaNetX MNXR2269

4. Dihydrofolate Reductase, EC 1.5.1.3
   7,8-Dihydrofolate + proton + Nicotinamide adenine dinucleotide phosphate - reduced ⇌ Nicotinamide adenine dinucleotide phosphate + 5,6,7,8-Tetrahydrofolate  (cytosol)
   Genes: BN1225_RS07540 or BN1225_RS02580
   Rhea 15012; KEGG R00939; MetaNetX MNXR97401

5. TetrahydrofolateL-glutamate gamma-ligase (ADP-forming), EC 6.3.2.17
   ATP + L-glutamate + 5,6,7,8-Tetrahydrofolate → ADP + proton + hydrogenphosphate + Tetrahydrofolyl-[Glu](2)  (cytosol)
   Genes: BN1225_RS08200 or BN1225_RS11170
   MetaNetX MNXR82872

6. Formate-Tetrahydrofolate Ligase, EC 6.3.2.17
   ATP + Formate + 5,6,7,8-Tetrahydrofolate → 10-Formyltetrahydrofolate + ADP + hydrogenphosphate  (cytosol)
   Genes: BN1225_RS09415
   MetaNetX MNXR2319

7. Folylpolyglutamate Synthetase (10Fthf), EC 6.3.2.17
   10-Formyltetrahydrofolate + ATP + 4 L-glutamate → 10-formyltetrahydrofolate-[Glu](5) + ADP + 3 Water + proton + hydrogenphosphate  (cytosol)
   Genes: (BN1225_RS08200 or BN1225_RS11170) and (BN1225_RS11170 or BN1225_RS08200)
   MetaNetX MNXR81305

8. Methenyltetrahydrofolate Cyclohydrolase, EC 3.5.4.9
   Water + 5,10-Methenyltetrahydrofolate ⇌ 10-Formyltetrahydrofolate + proton  (cytosol)
   Genes: BN1225_RS01470
   Rhea 23703; KEGG R01655; MetaNetX MNXR101748

9. rxn03005
   N2-Formyl-N1-(5-phospho-D-ribosyl)glycinamide + 2 proton + 5,6,7,8-Tetrahydrofolate ⇌ N1-(5-Phospho-D-ribosyl)glycinamide + Water + 5,10-Methenyltetrahydrofolate  (cytosol)
   Genes: BN1225_RS09395

10. aminomethyltransferase
   5-formyltetrahydrofolate(2-) + proton ⇌ Water + 5,10-Methenyltetrahydrofolate  (cytosol)
   Genes: BN1225_RS01130
   MetaNetX MNXR2272

11. Methylenetetrahydrofolate Dehydrogenase (NADP), EC 1.5.1.5
   5,10-Methylenetetrahydrofolate + Nicotinamide adenine dinucleotide phosphate ⇌ 5,10-Methenyltetrahydrofolate + Nicotinamide adenine dinucleotide phosphate - reduced  (cytosol)
   Genes: BN1225_RS01470
   Rhea 22815; KEGG R01220; MetaNetX MNXR101749

12. 5-Formethyltetrahydrofolate Cyclo-Ligase, EC 6.3.3.2
   5-formyltetrahydrofolate(2-) + ATP → ADP + 5,10-Methenyltetrahydrofolate + hydrogenphosphate  (cytosol)
   Genes: BN1225_RS03080
   Rhea 10491; KEGG R02301; MetaNetX MNXR99668

13. methylenetetrahydrofolate reductase NADPH2, EC 1.5.1.20
   5-Methyltetrahydrofolate + Nicotinamide adenine dinucleotide phosphate ⇌ 2 proton + 5,10-Methylenetetrahydrofolate + Nicotinamide adenine dinucleotide phosphate - reduced  (cytosol)
   Genes: BN1225_RS05375
   MetaNetX MNXR3645

14. 2-Amino-4-Hydroxy-6- (Erythro-1, 2, 3-Trihydroxypropyl) Dihydropteridine Triphosphate 7, 8-8, 9-Dihydrolase, EC 3.5.4.16
   7,8-dihydroneopterin 3-triphosphate(4-) + Water → 2,5-Diamino-6-(5-triphosphoryl-3,4-trihydroxy-2-oxopentyl)- amino-4-oxopyrimidine  (cytosol)
   Genes: BN1225_RS09730
   MetaNetX MNXR74304

Subsystem: Folate metabolism